Protein modification > targeting peptide maturation > endomembrane system > SPC endoplasmic signal peptidase complex > catalytic component SEC11
Petunia axillaris, MapMan bin assignment (PLAZA 5.0)

Identifier: 18.11.1.1.1
Parent bin: Protein modification > targeting peptide maturation > endomembrane system > SPC endoplasmic signal peptidase complex

Genes assigned to this bin (2):
- Peaxi162Scf00148g00157
- Peaxi162Scf00984g00024
